Organism: Patagioenas fasciata monilis. Proteins placed by automatic annotation (unreviewed entries).

Sub-pathway: dUMP from dCTP (dUTP route)
Step 2 of 2: dUTP diphosphatase (EC 3.6.1.23). Genes: DUT (AV530_019669, A0A1V4JER3)
  dUTP + H2O = dUMP + diphosphate + H(+) [RHEA:10248]

Pathway: dUMP biosynthesis (pyrimidine metabolism) in Patagioenas fasciata monilis.
